Pathway: Nitrogen metabolism - Clostridium scindens
KEGG pathway csci00910
Organism: Clostridium scindens (Prokaryotes > Bacteria > Clostridia > Lachnoclostridium)
Projected from a reference pathway through KEGG orthologs, so not all of it need apply to this organism.
Class: Metabolism > Energy metabolism

## Reactions
* Carbamoyl phosphate => Carbamate. ATP + Carbamate <=> ADP + Carbamoyl phosphate (R01395, EC 2.7.2.2). Catalysed by carbamate kinase: arcC1_1 (HDCHBGLK_00266), arcC1_2 (HDCHBGLK_02479).
* Ammonia => L-Glutamine. ATP + L-Glutamate + Ammonia <=> ADP + Orthophosphate + L-Glutamine (R00253, EC 6.3.1.2). Catalysed by glutamine synthetase: glnA_1 (HDCHBGLK_00646), glnA_2 (HDCHBGLK_01655).
* L-Glutamate <=> Ammonia. L-Glutamate + NAD+ + H2O <=> 2-Oxoglutarate + Ammonia + NADH + H+ (R00243, EC 1.4.1.3). Catalysed by glutamate dehydrogenase (NAD(P)+): gdhA (HDCHBGLK_00362).
* L-Glutamate <=> Ammonia. L-Glutamate + NADP+ + H2O <=> 2-Oxoglutarate + Ammonia + NADPH + H+ (R00248, EC 1.4.1.13, 1.4.1.3, 1.4.1.4). Catalysed by glutamate dehydrogenase (NAD(P)+): gdhA; glutamate dehydrogenase (NADP+): gdh (HDCHBGLK_03345); glutamate synthase (NADPH) large chain: gltB_1 (HDCHBGLK_02714); glutamate synthase (NADPH) small chain: gltB_2 (HDCHBGLK_02715), gltD_2 (HDCHBGLK_02945).
* L-Glutamine => L-Glutamate. 2 L-Glutamate + NADP+ <=> L-Glutamine + 2-Oxoglutarate + NADPH + H+ (R00114, EC 1.4.1.13). Catalysed by glutamate synthase (NADPH) large chain: gltB_1; glutamate synthase (NADPH) small chain: gltB_2, gltD_2.
* Hydroxylamine => Ammonia. Ammonia + NAD+ + H2O <=> Hydroxylamine + NADH + H+ (R00143, EC 1.7.99.1). Catalysed by hydroxylamine reductase: hcp (HDCHBGLK_01353).
* 2-Nitropropane => Nitrite. Ethylnitronate + Oxygen + Reduced FMN <=> Acetaldehyde + Nitrite + FMN + H2O (R00025, EC 1.13.12.16). Catalysed by nitronate monooxygenase: HDCHBGLK_00602.
